carnosine biosynthesis

Organism: Chromochloris zofingiensis
Source: CzofingiensisCyc enzyme list, placed on PMN pathways by enzyme name (computationally predicted pathway/genome database)

Reactions in order:
1. β-alanine + L-histidine + ATP => H+ + carnosine + ADP + phosphate (EC 6.3.2.11; CARNOSINE-SYNTHASE-RXN)
   enzyme: carnosine synthase, encoded by Cz08g25220

Genes (1): Cz08g25220

Identifier: PWY66-420
Pathway class: Metabolic Regulator Biosynthesis
Linked pathways: β-alanine -> uracil degradation I (reductive)
Evidence in the reference record: computational

Summary (from the reference record of this pathway):
Summary from MetaCyc:

General Background

Carnosine is a dipeptide found in abundance in the skeletal muscle and brain of many vertebrates and some invertebrates [PMID 20097752]. It was originally isolated by Gulewitsch and Amiradzibi over 100 years ago from Liebig's meat extract, the first-ever peptide isolated from animal tissue.

Carnosine is the best-known representative of a series of imidazole dipeptides such as homocarnosine, anserine and balenine. In 1938, Bate Smith realized that the pK value of carnosine (6.9) made it an ideal buffer at physiological pH and demonstrated that 40% of the buffer capacity of fast twitch muscle fibers is due to carnosine and other dipeptides [PMID 16994977]. 

Subsequent experiments have shown that carnosine can also serve as an antioxidant [PMID 3362866], metal chelating agent [PMID 6243942], neuromodulator [PMID 10501633] and suppressor of human cell senescence [PMID 19041712]. An allelic variant of β-Ala-His dipeptidase that resulted in increased enzyme activity and an association with susceptibility for diabetic nephropathy, suggested that L-carnosine may also be a protective factor in diabetic patients [PMID 17601992]. However, the molecular mechanism of carnosine activity remains a mystery.

About this Pathway

Carnosine is synthesized from β-alanine and L-histidine in an ATP dependent reaction catalyzed by carnosine synthase 1 [PMID 20097752]. β-alanine is synthesized in the liver, primarily via uracil degradation I (reductive). In mammals, β-alanine is not incorporated into proteins and much of the cellular pool of β-alanine is incorporated into carnosine. The rest is degraded via β-alanine degradation I.

The concentration of β alanine is the rate limiting factor in carnosine biosynthesis. Dietary supplementation of β alanine has been shown to increase the concentration of carnosine in muscles and attenuate fatigue in athletes [PMID 17690198][PMID 16868650].
